EMBL GEMs Rubrimonas cliftonensis DSM 15345: Aromatic Acid Breakdown
Organism: Rubrimonas cliftonensis DSM 15345
3 reactions and 5 genes.
The model file names no subsystems; reactions are grouped by the subsystem or pathway that their identifiers have in BiGG, VMH, KEGG or MetaCyc, so a group may be only a fragment of its pathway.

1. HPA permease (3HOXPACt2pp)
   H+ [periplasm] + 3 Hydroxyphenylacetic acid [periplasm] => H+ [cytosol] + 3 Hydroxyphenylacetic acid [cytosol]
   Genes: WP_093254820.1

2. HPA monooxygenase (3HPAOX), EC 1.14.14.9
   H+ + NADH + O2 + 3 Hydroxyphenylacetic acid => H2O + NAD+ + 3-4-Dihydroxyphenylacetate  (cytosol)
   Genes: WP_093253677.1 and WP_093253907.1

3. Phenylacetic acid transport via outer membrane porin (PACt1)
   Phenylacetic acid [extracellular space] <=> Phenylacetic acid [periplasm]
   Genes: WP_093247915.1 or WP_093254325.1

Genes: WP_093254820.1, WP_093253677.1, WP_093253907.1, WP_093247915.1, WP_093254325.1